Sulfur relay system - Maritalea myrionectae
KEGG pathway mmyr04122
Organism: Maritalea myrionectae (Prokaryotes > Bacteria > Alphaproteobacteria > Maritalea)
The steps and any description are KEGG's general ones. This genome's genes are matched to them by orthology.
Class: Genetic Information Processing > Folding, sorting and degradation

[Interactions and regulation (reference wiring, genes placed by orthology)]
* MXMO3_02001 [iscS] activates MXMO3_01183 [TST].
* MXMO3_02001 [iscS] activates MXMO3_00539 [tusA].
* MXMO3_01280 [moaD] binds MXMO3_01069 [moeZR].
* MXMO3_01280 [moaD] activates MXMO3_01279 [MOCS2B].
* MXMO3_02001 [iscS] activates MXMO3_01069 [moeZR].

[Genes]
* MXMO3_02001: cysteine desulfurase [K04487; EC 2.8.1.7]
* MXMO3_01183: thiosulfate sulfurtransferase [K01011; EC 2.8.1.1, 2.8.1.2]
* MXMO3_00539: sulfurtransferase TusA [K04085; EC 2.8.1.-]
* MXMO3_00905: tRNA-specific 2-thiouridylase MnmA [K00566; EC 2.8.1.13]
* MXMO3_01279: molybdopterin synthase [K03635; EC 2.8.1.12]
* MXMO3_02536: cyclic pyranopterin phosphate synthase [K03639; EC 4.1.99.22]
* MXMO3_01280: hypothetical protein [K03636]
* MXMO3_01069: molybdopterin-synthase adenylyltransferase [K21147; EC 2.7.7.80, 2.7.7.-, 2.8.1.11, 2.8.1.-]
* MXMO3_02081: cyclic pyranopterin phosphate synthase [K03637; EC 4.6.1.17]
* MXMO3_02721: molybdenum cofactor biosynthesis protein [K03638; EC 2.7.7.75]
* MXMO3_01066: hypothetical protein [K03154]
